L-cysteine biosynthesis in Tinamus guttatus

Class: Amino-acid biosynthesis. Proteins placed by automatic annotation (unreviewed entries).

Sub-pathway: L-cysteine from L-homocysteine and L-serine
Step 1 of 2: cystathionine beta-synthase (EC 4.2.1.22). Genes: N309_14411 (A0A099YW23)
  L-homocysteine + L-serine = L,L-cystathionine + H2O [RHEA:10112]
Step 2 of 2: cystathionine gamma-lyase (EC 4.4.1.1); homocysteine desulfhydrase (EC 4.4.1.2). Genes: N309_12619 (A0A099Z6Y4)
  L,L-cystathionine + H2O = 2-oxobutanoate + L-cysteine + NH4(+) [RHEA:14005]
  L-homocysteine + H2O = 2-oxobutanoate + hydrogen sulfide + NH4(+) + H(+) [RHEA:14501]
  L-cysteine + H2O = hydrogen sulfide + pyruvate + NH4(+) + H(+) [RHEA:24931]
  L-homoserine = 2-oxobutanoate + NH4(+) [RHEA:24923]
  L-selenocystathionine + H2O = L-selenocysteine + 2-oxobutanoate + NH4(+) [RHEA:31151]
